Dimethylallyl diphosphate biosynthesis in Aestuariibaculum suncheonense

Class: Isoprenoid biosynthesis. Proteins placed by automatic annotation (unreviewed entries).

Other members. Genes: idi (ICJ84_03790, A0A8J6QQ74)
